L-tryptophan biosynthesis in Pseudomonas kribbensis

Class: Amino-acid biosynthesis. Proteins placed by automatic annotation (unreviewed entries).

Sub-pathway: L-tryptophan from chorismate
Step 1 of 5: anthranilate synthase (EC 4.1.3.27). Genes: trpE (DLD99_26120, A0A345RWY3)
  chorismate + L-glutamine = anthranilate + pyruvate + L-glutamate + H(+) [RHEA:21732]
Step 2 of 5: anthranilate phosphoribosyltransferase (EC 2.4.2.18). Genes: trpD (DLD99_26105, A0A345RWY0)
  N-(5-phospho-beta-D-ribosyl)anthranilate + diphosphate = 5-phospho-alpha-D-ribose 1-diphosphate + anthranilate [RHEA:11768]
Step 3 of 5: phosphoribosylanthranilate isomerase (EC 5.3.1.24). Genes: trpF (DLD99_10330, A0A345RNI6)
  N-(5-phospho-beta-D-ribosyl)anthranilate = 1-(2-carboxyphenylamino)-1-deoxy-D-ribulose 5-phosphate [RHEA:21540]
Step 4 of 5: indole-3-glycerol-phosphate synthase (EC 4.1.1.48). Genes: trpC (DLD99_26100, A0A345RWX9)
  1-(2-carboxyphenylamino)-1-deoxy-D-ribulose 5-phosphate + H(+) = (1S,2R)-1-C-(indol-3-yl)glycerol 3-phosphate + CO2 + H2O [RHEA:23476]
Step 5 of 5: tryptophan synthase (EC 4.2.1.20). Genes: trpB (DLD99_00535, A0A345RIA6), trpA (DLD99_00540, A0A345RIA7)
  (1S,2R)-1-C-(indol-3-yl)glycerol 3-phosphate + L-serine = D-glyceraldehyde 3-phosphate + L-tryptophan + H2O [RHEA:10532]
